# Cuedc1
Organism: Mus musculus (translated from human by orthology)
Identifier: Q8R3V6
Protein name: CUE domain-containing protein 1

Regulation collected from pathway and interaction resources:
Ar (Androgen receptor) regulates transcription of Cuedc1 [HTRIdb; PMID 20610535]
Binding partners, no direction known: Ikbkg [InnateDB, Lit-BM-17; PMID 20098747]; Lrrk2 [HINT, IntAct; PMID 24510904, 29513927]; Smurf2 [BioGRID, HINT, HPRD, IntAct, SPIKE; PMID 33099540, 33961781, 15231748]